Hexose metabolism in Brucella abortus 2308

Class: Carbohydrate metabolism. Proteins placed by automatic annotation (unreviewed entries).

Member: aldose 1-epimerase (EC 5.1.3.3). Genes: galM (BAB1_0876, Q2YNI1)
  alpha-D-glucose = beta-D-glucose [RHEA:10264]
